Organism: Niallia circulans FDAARGOS 783, genome GCF_013267435.1 (Bacilli); 8 of 27 orthologous groups of one pathway present.

- GspE, Type II secretion system/type IV pilus assembly ATPase GspE/PulE/PilB (COG2804): FOC77_RS16925 (WP_061798515.1, 354 aa), FOC77_RS18350 (WP_061801234.1, 554 aa)
- GspF, Type II secretion system/type IV pilus membrane platform protein GspF/PulF/PilC (COG1459): FOC77_RS16920 (WP_172885239.1, 345 aa), FOC77_RS18340 (WP_047943589.1, 401 aa)
- GspL, Type II secretion system/type IV pilus alignment protein GspL/PulL/PilM (COG4972): FOC77_RS18325 (WP_047943592.1, 330 aa)
- GspM, Type II secretion system/type IV pilus alignment protein GspM/PulM/PilN (COG3166): FOC77_RS18320 (WP_047943593.1, 216 aa)
- GspO, Type II secretion system/type IV prepilin peptidase GspO/PulO/PilD (COG1989): FOC77_RS18330 (WP_047943591.1, 248 aa)
- GspO, Type II secretion system/type IV prepilin peptidase GspO/PulO/PilD (COG2165): FOC77_RS18310 (WP_061801231.1, 151 aa)
- PilT, Type IV pilus retraction ATPase PilT/PilU (COG2805): FOC77_RS18345 (WP_061801233.1, 346 aa)
- PilV, Type IV pilus minor pilin/pseudopilin PilV (COG4967): FOC77_RS18370 (WP_061801238.1, 164 aa)
Not found in this genome: EpsS (COG6003), FimT (COG4970), GspC (COG3031), GspD (COG1450), GspN (COG6001), GspS (COG6002), ComE (COG4796), PulJ (COG4795), PilO (COG3167), FimV (COG3170), PilA (COG4969), PilE (COG4968), PilF (COG3063), PilJ (COG6004), PilW (COG4966), PilX (COG4726), PilY1 (COG3419), PilX2 (COG6006), PilY2 (COG6005)

Pathway or system: Type II secretion/Type IV pili.
